MapMan bin: Amino acid metabolism > biosynthesis > glutamate family > glutamate-derived amino acids > ornithine > N2-acetylornithine aminotransferase
Species: Sorghum bicolor
Database: MapMan bin assignment (PLAZA 5.0)
Identifier: 4.1.1.1.1.4
Parent bin: Amino acid metabolism > biosynthesis > glutamate family > glutamate-derived amino acids > ornithine

Genes assigned to this bin (1):
- LOC8071270 (acetylornithine aminotransferase, mitochondrial)
